Pathway: Propanoate metabolism - Methanobacterium lacus
KEGG pathway mel00640
Organism: Methanobacterium lacus (Prokaryotes > Archaea > Methanobacteriota > Methanobacterium)
Genes are placed on KEGG's reference pathway by orthology. The organism may not use every step.
Class: Metabolism > Carbohydrate metabolism

[Reactions]
- Propanoyl-CoA <=> Propionyladenylate. Propionyladenylate + CoA <=> AMP + Propanoyl-CoA (R00926, EC 6.2.1.1). Catalysed by acetyl-CoA synthetase: Metbo_0567, Metbo_1715, Metbo_1898, Metbo_2455.
- Propionyladenylate <=> Propanoate. ATP + Propanoate <=> Diphosphate + Propionyladenylate (R01354, EC 6.2.1.1). Catalysed by acetyl-CoA synthetase: Metbo_0567, Metbo_1715, Metbo_1898, Metbo_2455.
- Propanoate <=> Propanoyl-CoA. ATP + Propanoate + CoA <=> ADP + Orthophosphate + Propanoyl-CoA (R00920, EC 6.2.1.13). Catalysed by acetate---CoA ligase (ADP-forming): Metbo_1651.
- Propanoyl-CoA => 2-Oxobutanoate. 2 Oxidized ferredoxin + 2-Oxobutanoate + CoA <=> 2 Reduced ferredoxin + Propanoyl-CoA + CO2 + 2 H+ (R01199, EC 1.2.7.1). Catalysed by pyruvate ferredoxin oxidoreductase alpha subunit: Metbo_0488; pyruvate ferredoxin oxidoreductase beta subunit: Metbo_0487; pyruvate ferredoxin oxidoreductase delta subunit: Metbo_0489; pyruvate ferredoxin oxidoreductase gamma subunit: Metbo_0490.
- Enzyme N6-(dihydrolipoyl)lysine => Enzyme N6-(lipoyl)lysine. Enzyme N6-(dihydrolipoyl)lysine + NAD+ <=> Enzyme N6-(lipoyl)lysine + NADH + H+ (R07618, EC 1.8.1.4). Catalysed by dihydrolipoyl dehydrogenase: Metbo_2051.
- Succinate <=> Succinyl-CoA. ATP + Succinate + CoA <=> ADP + Orthophosphate + Succinyl-CoA (R00405, EC 6.2.1.5). Catalysed by succinyl-CoA synthetase alpha subunit: Metbo_0628; succinyl-CoA synthetase beta subunit: Metbo_2405.

[Compounds on the reference map, across all species]
Acetyl-CoA; Oxaloacetate; Succinate; Thiamin diphosphate; Malonyl-CoA; Succinyl-CoA; beta-Alanine; Propanoyl-CoA; 2-Oxobutanoate; Glycerone phosphate; Propanoate; (S)-Lactate; 3-Oxopropanoate; (S)-Lactaldehyde; Propanal; Acrylic acid; Methylglyoxal; Propane-1,2-diol; (S)-Methylmalonyl-CoA; Propynoate; Lactoyl-CoA; Propenoyl-CoA; 3-Hydroxypropanoate; (R)-Methylmalonyl-CoA; Methylmalonate; 2-Methylcitrate; beta-Alanyl-CoA; Propanoyl phosphate; (Z)-But-2-ene-1,2,3-tricarboxylate; (2S,3R)-3-Hydroxybutane-1,2,3-tricarboxylate; Hydroxyacetone; 3-Hydroxypropionyl-CoA; Propane-1-ol; Propionyladenylate; 2-Hydroxybutanoic acid; 3-Oxopropionyl-CoA; (S)-Methylmalonate semialdehyde; Enzyme N6-(lipoyl)lysine; Enzyme N6-(dihydrolipoyl)lysine; 2-(alpha-Hydroxypropyl)thiamine diphosphate; Enzyme N6-(S-propyldihydrolipoyl)lysine; 2-Methyl-trans-aconitate

[Related pathways]
- Glycolysis / Gluconeogenesis; Citrate cycle (TCA cycle); Glycine, serine and threonine metabolism; Cysteine and methionine metabolism; Valine, leucine and isoleucine degradation; beta-Alanine metabolism; Pyruvate metabolism; C5-Branched dibasic acid metabolism; Pantothenate and CoA biosynthesis
